Organism: Pedobacter changchengzhani. Proteins placed by automatic annotation (unreviewed entries).

Sub-pathway: phenylpyruvate from prephenate
Step 1 of 1: prephenate dehydratase (EC 4.2.1.51). Genes: EZJ43_08460 (A0A4R5MN76)
  prephenate + H(+) = 3-phenylpyruvate + CO2 + H2O [RHEA:21648]

Pathway: L-phenylalanine biosynthesis (amino-acid biosynthesis) in Pedobacter changchengzhani.
